Pathway: Taurine and hypotaurine metabolism - Coregonus clupeaformis (lake whitefish)
KEGG pathway cclu00430
Organism: Coregonus clupeaformis (lake whitefish) (Eukaryotes > Animals > Fishes > other Teleostei)
The steps and any description are KEGG's general ones. This genome's genes are matched to them by orthology.
Class: Metabolism > Metabolism of other amino acids

Reactions:
* L-Cysteine => 3-Sulfino-L-alanine. L-Cysteine + Oxygen <=> 3-Sulfino-L-alanine (R00893, EC 1.13.11.20). Catalysed by cysteine dioxygenase: 121584405, 121587500.
* L-Cysteate => Taurine. L-Cysteate <=> Taurine + CO2 (R01682, EC 4.1.1.15, 4.1.1.29). Catalysed by glutamate decarboxylase: gad3 (121534828), 121535240, gad1b (121535529), gad1a (121536793), 121552360, gad2 (121569379), 121581181; sulfinoalanine decarboxylase / aspartate 1-decarboxylase: 121542582, 121553546, 121556720, 121569256.
* Taurine => 5-L-Glutamyl-taurine. (5-L-Glutamyl)-peptide + Taurine <=> Peptide + 5-L-Glutamyl-taurine (R01687, EC 2.3.2.2). Catalysed by gamma-glutamyltranspeptidase / glutathione hydrolase: 121546102; gamma-glutamyltranspeptidase / glutathione hydrolase / leukotriene-C4 hydrolase: 121550216, 121573790, 121584143, 121584762.
* Taurine => Taurocholate. Choloyl-CoA + Taurine <=> CoA + Taurocholate (R03720, EC 2.3.1.65). Catalysed by bile acid-CoA:amino acid N-acyltransferase: 121577792.
* 3-Sulfino-L-alanine => Hypotaurine. 3-Sulfino-L-alanine <=> Hypotaurine + CO2 (R02466, EC 4.1.1.15, 4.1.1.29). Catalysed by glutamate decarboxylase: gad3, 121535240, gad1b, gad1a, 121552360, gad2, 121581181; sulfinoalanine decarboxylase / aspartate 1-decarboxylase: 121542582, 121553546, 121556720, 121569256.
* Hypotaurine => Taurine. Hypotaurine + NADPH + H+ + Oxygen <=> Taurine + NADP+ + H2O (R12959, EC 1.8.1.-). Catalysed by dimethylaniline monooxygenase (N-oxide forming) / hypotaurine monooxygenase: 121533344, 121533345, 121540196.
